Organism: Solanum lycopersicum
Source: PlantRegMap
Method: promoter motif matches that lie in conserved elements or pass the FunTFBS conservation filter

Targets with a functional binding site (FunTFBS) (14):
Solyc10g081930.1, Solyc06g082120.2, Solyc02g081580.2, Solyc04g014580.1, Solyc04g074490.2, Solyc12g042600.1, Solyc08g062630.2, Solyc01g109120.2, Solyc01g087310.2, Solyc01g068140.2, SIP2, Solyc06g072060.1, Solyc12g005870.1, Solyc06g069100.1

Targets with a motif in a conserved element (74):
Solyc12g099470.1, Solyc06g036000.2, Solyc04g081990.2, Solyc01g011020.1, Solyc12g043090.1, Solyc00g009240.1, Solyc08g075140.1, Solyc06g060300.1, Solyc10g074930.1, Solyc11g069840.1, Solyc05g010160.2, Solyc03g005890.1, Solyc03g026050.2, Solyc01g016610.1, Solyc05g045760.1, Solyc06g048860.1, Solyc04g079590.2, Solyc00g020010.1, Solyc12g027880.1, Solyc04g005330.2, Solyc06g072690.1, Solyc02g089380.1, Solyc02g077210.1, Solyc00g013150.1, Solyc11g027650.1,
Solyc01g087060.2, Solyc10g085130.1, Solyc03g007430.2, Solyc02g083200.2, Solyc04g082960.1, Solyc09g098270.2, Solyc12g027500.1, Solyc12g096120.1, Solyc08g078660.2, Solyc09g075560.1, Solyc10g084360.1, Solyc00g020020.2, Solyc02g089390.1, Solyc08g048360.1, Solyc04g054760.2, Solyc02g071740.2, Solyc03g061550.1, Solyc01g086720.2, Solyc08g028780.1, Solyc00g112180.1, Solyc05g045750.1, Solyc06g051450.1, Solyc06g062620.2, Solyc02g084680.2, Solyc02g077610.2,
Solyc08g066160.2, Solyc04g014790.1, Solyc02g091670.1, BHLH95, Solyc08g080070.1, Solyc10g084350.1, Solyc11g039830.1, Solyc01g081020.1, Solyc01g106280.2, Solyc11g044520.1, Solyc09g090650.2, Solyc08g007630.1, Solyc03g118420.2, Solyc06g050560.2, Solyc08g066500.2, Solyc08g068070.2, Solyc11g043000.1, Solyc07g018200.1, Solyc07g049360.2, Solyc11g008010.1, Solyc10g044780.1, Solyc11g045630.1, Solyc04g026070.1, Solyc04g007510.2

Regulon: Solyc06g034340.1 targets
